Organism: Caenorhabditis elegans

Inferred computationally, by protein orthology, from the curated human pathway; names of forms and residue numbers follow that pathway's proteins.

Steps, following the curated links (steps without a link are placed after those that make their inputs):

(1) Activated FGFR2:p-FRS2:GRB2:GAB1:PI3KR1 binds PIK3CA
age-1 [cytosol] + Activated FGFR2:p-FRS2:GRB2:GAB1:PIK3R1 [plasma membrane] -> Activated FGFR2:p-FRS2:GRB2:GAB1:PI3K [plasma membrane]
Where:
  Activated FGFR2:p-FRS2:GRB2:GAB1:PIK3R1 = complex of GRB2:GAB1:PIK3R1, Activated FGFR2:p-FRS2
  GRB2:GAB1:PIK3R1 = complex of GRB2:GAB1, aap-1
  GRB2:GAB1 = complex of Ghost homologue of GAB1, sem-5
  Activated FGFR2:p-FRS2 = complex of Activated FGFR2, phospho-rog-1 {O4'-phospho-L-tyrosine at 436, O4'-phospho-L-tyrosine at 196, O4'-phospho-L-tyrosine at 306, O4'-phospho-L-tyrosine at 349, O4'-phospho-L-tyrosine at 392, O4'-phospho-L-tyrosine at 471}
  Activated FGFR2 = any of Activated FGFR2b homodimer bound to FGF, Activated FGFR2c homodimer bound to FGF
  Activated FGFR2b homodimer bound to FGF = any of Activated FGFR2b long homodimer, Activated FGFR2b short homodimer bound to FGF
  Activated FGFR2b long homodimer = complex of 2 let-756(16-155), HS, 2 p-8Y-FGFR2-3 (egl-15)
  HS = heparan sulfate
  p-8Y-FGFR2-3 (egl-15): with O4'-phospho-L-tyrosine at 467, O4'-phospho-L-tyrosine at 587, O4'-phospho-L-tyrosine at 589, O4'-phospho-L-tyrosine at 657, O4'-phospho-L-tyrosine at 658, O4'-phospho-L-tyrosine at 734, O4'-phospho-L-tyrosine at 770, O4'-phospho-L-tyrosine at 780
  Activated FGFR2b short homodimer bound to FGF = complex of 2 let-756(16-155), HS, 2 phospho-Phosphorylated Fibroblast growth factor receptor 2b short (egl-15)
  phospho-Phosphorylated Fibroblast growth factor receptor 2b short (egl-15): with O4'-phospho-L-tyrosine at 465, O4'-phospho-L-tyrosine at 585, O4'-phospho-L-tyrosine at 587, O4'-phospho-L-tyrosine at 655, O4'-phospho-L-tyrosine at 656, O4'-phospho-L-tyrosine at 732, O4'-phospho-L-tyrosine at 768, O4'-phospho-L-tyrosine at 777
  Activated FGFR2c homodimer bound to FGF = any of Activated FGFR2c long homodimer, Activated FGFR2c short homodimer bound to FGF
  Activated FGFR2c long homodimer = complex of 2 FGFR1c-binding FGFs, HS, 2 p-8Y-FGFR2c long (egl-15)
  FGFR1c-binding FGFs = any of let-756(16-155), egl-17
  p-8Y-FGFR2c long (egl-15): with O4'-phospho-L-tyrosine at 466, O4'-phospho-L-tyrosine at 586, O4'-phospho-L-tyrosine at 588, O4'-phospho-L-tyrosine at 656, O4'-phospho-L-tyrosine at 657, O4'-phospho-L-tyrosine at 733, O4'-phospho-L-tyrosine at 769, O4'-phospho-L-tyrosine at 779
  Activated FGFR2c short homodimer bound to FGF = complex of 2 FGFR1c-binding FGFs, HS, 2 p-8Y-FGFR2-5 (egl-15)
  p-8Y-FGFR2-5 (egl-15): with O4'-phospho-L-tyrosine at 464, O4'-phospho-L-tyrosine at 584, O4'-phospho-L-tyrosine at 586, O4'-phospho-L-tyrosine at 654, O4'-phospho-L-tyrosine at 655, O4'-phospho-L-tyrosine at 731, O4'-phospho-L-tyrosine at 767, O4'-phospho-L-tyrosine at 777
  Activated FGFR2:p-FRS2:GRB2:GAB1:PI3K = complex of age-1, Activated FGFR2:p-FRS2:GRB2:GAB1:PIK3R1
Evidence (PubMed): 11606067, 19805105, 15863030, 10648629, 11353842, 21827948
Followed by: step 2
Leads on, in another pathway, to: PI3K phosphorylates PIP2 to PIP3

(2) FGFR2-associated PI3K phosphorylates PIP2 to PIP3
ATP [cytosol] + PIP2 [plasma membrane] -> ADP [cytosol] + PIP3 [plasma membrane]
Catalysed by: Activated FGFR2:p-FRS2:GRB2:GAB1:PI3K [plasma membrane], 1-phosphatidylinositol-4,5-bisphosphate 3-kinase activity (EC 2.7.1.153)
Where:
  PIP2 = 1-phosphatidyl-1D-myo-inositol 4,5-bisphosphate(5-)
  PIP3 = 1-phosphatidyl-1D-myo-inositol 3,4,5-trisphosphate(7-)
Evidence (PubMed): 11353842

(3) FGFR2- and PTPN11- associated PI3K phosphorylates PIP2 to PIP3
ATP [cytosol] + PIP2 [plasma membrane] -> ADP [cytosol] + PIP3 [plasma membrane]
Catalysed by: Activated FGFR2:p-FRS2:p-PTPN11:GRB2:GAB1:PI3K [plasma membrane], 1-phosphatidylinositol-4,5-bisphosphate 3-kinase activity (EC 2.7.1.153)
Where:
  Activated FGFR2:p-FRS2:p-PTPN11:GRB2:GAB1:PI3K = complex of age-1, Activated FGFR2:p-FRS2:p-PTPN11:GRB2:GAB1:PIK3R1
  Activated FGFR2:p-FRS2:p-PTPN11:GRB2:GAB1:PIK3R1 = complex of GRB2:GAB1:PIK3R1, Activated FGFR2:p-FRS2:p-PTPN11
  Activated FGFR2:p-FRS2:p-PTPN11 = complex of Activated FGFR2:p-FRS2, Ghost homologue of p-Y542,Y580-PTPN11
Evidence (PubMed): 15863030, 11353842

Participating genes (7): aap-1, age-1, egl-15, egl-17, let-756, rog-1, sem-5

These steps make up the pathway: PI-3K cascade:FGFR2
Reactome R-CEL-5654695

Part of: Downstream signaling of activated FGFR2

Evidence (PubMed): 12089343, 15863030, 12558974, 11057895, 10918587